Organism: Pseudacidovorax intermedius. Proteins placed by automatic annotation (unreviewed entries).

Member: apolipoprotein N-acyltransferase (EC 2.3.1.269). Genes: lnt (NS331_14960, A0A147GRM3), lnt (DFR41_114115, A0A370F558)
  N-terminal S-1,2-diacyl-sn-glyceryl-L-cysteinyl-[lipoprotein] + a glycerophospholipid = N-acyl-S-1,2-diacyl-sn-glyceryl-L-cysteinyl-[lipoprotein] + a 2-acyl-sn-glycero-3-phospholipid + H(+) [RHEA:48228]

Pathway: lipoprotein biosynthesis (N-acyl transfer) (protein modification) in Pseudacidovorax intermedius.
